1-deoxy-D-xylulose 5-phosphate biosynthesis in Pseudoroseicyclus aestuarii

Class: Metabolic intermediate biosynthesis. Proteins placed by automatic annotation (unreviewed entries).

Sub-pathway: 1-deoxy-D-xylulose 5-phosphate from D-glyceraldehyde 3-phosphate and pyruvate
Step 1 of 1: 1-deoxy-D-xylulose-5-phosphate synthase (EC 2.2.1.7). Genes: dxs (DFP88_102328, A0A318T809)
  D-glyceraldehyde 3-phosphate + pyruvate + H(+) = 1-deoxy-D-xylulose 5-phosphate + CO2 [RHEA:12605]
